Organism: Arabidopsis thaliana
Source: MapMan bin assignment (PLAZA 5.0)

Genes assigned to this bin (4):
- AGD1 (ARF-GAP domain 1)
- AGD2
- AGD4 (ARF-GAP domain 4)
- SFC (ARF GTPase-activating protein)

MapMan bin: Vesicle trafficking > post-Golgi trafficking > coat protein recruiting > ARF-GTPase activation > class I ARF-GAP protein
Identifier: 22.3.2.3.1
Parent bin: Vesicle trafficking > post-Golgi trafficking > coat protein recruiting > ARF-GTPase activation
